MapMan bin: Cytoskeleton organisation > microfilament network > myosin microfilament-based motor protein activities > myosin adaptor protein (MadB)
Species: Brachypodium distachyon
Database: MapMan bin assignment (PLAZA 5.0)
Identifier: 20.2.4.5
Parent bin: Cytoskeleton organisation > microfilament network > myosin microfilament-based motor protein activities

Genes assigned to this bin (5):
LOC100821725, LOC100824212, LOC100829655, LOC100833105, LOC100836088
